FMN biosynthesis in Brenthis ino

Class: Cofactor biosynthesis. Proteins placed by automatic annotation (unreviewed entries).

Sub-pathway: FMN from riboflavin (ATP route)
Step 1 of 1: riboflavin kinase (EC 2.7.1.26). Genes: BINO364_LOCUS16653 (A0A8J9VWG0)
  riboflavin + ATP = FMN + ADP + H(+) [RHEA:14357]
